MapMan bin: Cell wall organisation > cell wall proteins > hydroxyproline-rich glycoprotein activities > proline-rich protein activities
Species: Chenopodium quinoa
Database: MapMan bin assignment (MapMan store resource 546)
Identifier: 21.4.1.2
Parent bin: Cell wall organisation > cell wall proteins > hydroxyproline-rich glycoprotein activities
Child terms with annotated genes: Cell wall organisation > cell wall proteins > hydroxyproline-rich glycoprotein activities > proline-rich protein activities > glycoprotein (5)

Cell wall organisation > cell wall proteins > hydroxyproline-rich glycoprotein activities > proline-rich protein activities > glycoprotein (5):
- aur62008710-ra
- aur62019498-ra
- aur62025526-ra
- aur62036138-ra
- aur62043489-ra
